L-tryptophan degradation via kynurenine pathway in Neobacillus notoginsengisoli

Class: Amino-acid degradation. Proteins placed by automatic annotation (unreviewed entries).

Sub-pathway: L-kynurenine from L-tryptophan
Step 1 of 2: tryptophan 2,3-dioxygenase (EC 1.13.11.11). Genes: kynA (D1B31_02450, A0A417Z0D3)
  L-tryptophan + O2 = N-formyl-L-kynurenine [RHEA:24536]
Step 2 of 2: arylformamidase (EC 3.5.1.9). Genes: kynB (D1B31_02455, A0A417Z0J8)
  N-formyl-L-kynurenine + H2O = L-kynurenine + formate + H(+) [RHEA:13009]
